Organism: Sunxiuqinia elliptica. Proteins placed by automatic annotation (unreviewed entries).

Sub-pathway: isopentenyl diphosphate from 1-deoxy-D-xylulose 5-phosphate
Step 1 of 6: 1-deoxy-D-xylulose-5-phosphate reductoisomerase (EC 1.1.1.267). Genes: dxr (SAMN05216283_101570, A0A1I2C3E4)
  2-C-methyl-D-erythritol 4-phosphate + NADP(+) = 1-deoxy-D-xylulose 5-phosphate + NADPH + H(+) [RHEA:13717]
Step 2 of 6: 2-C-methyl-D-erythritol 4-phosphate cytidylyltransferase (EC 2.7.7.60). Genes: ispD (SAMN05216283_101172, A0A1I2ANY3)
  2-C-methyl-D-erythritol 4-phosphate + CTP + H(+) = 4-CDP-2-C-methyl-D-erythritol + diphosphate [RHEA:13429]
Step 3 of 6: 4-(cytidine 5'-diphospho)-2-C-methyl-D-erythritol kinase (EC 2.7.1.148). Genes: ispE (SAMN05216283_10156, A0A1I2A8I5)
  4-CDP-2-C-methyl-D-erythritol + ATP = 4-CDP-2-C-methyl-D-erythritol 2-phosphate + ADP + H(+) [RHEA:18437]
Step 4 of 6: 2-C-methyl-D-erythritol 2,4-cyclodiphosphate synthase (EC 4.6.1.12). Genes: ispF (SAMN05216283_10914, A0A1I2JJ74)
  4-CDP-2-C-methyl-D-erythritol 2-phosphate = 2-C-methyl-D-erythritol 2,4-cyclic diphosphate + CMP [RHEA:23864]
Step 5 of 6: (E)-4-hydroxy-3-methylbut-2-enyl-diphosphate synthase (flavodoxin) (EC 1.17.7.3). Genes: ispG (SAMN05216283_101415, A0A1I2BH69)
  (2E)-4-hydroxy-3-methylbut-2-enyl diphosphate + oxidized [flavodoxin] + H2O + 2 H(+) = 2-C-methyl-D-erythritol 2,4-cyclic diphosphate + reduced [flavodoxin] [RHEA:43604]
Step 6 of 6: 4-hydroxy-3-methylbut-2-enyl diphosphate reductase (EC 1.17.7.4). Genes: ispH (SAMN05216283_11468, A0A1I2L766)
  isopentenyl diphosphate + 2 oxidized [2Fe-2S]-[ferredoxin] + H2O = (2E)-4-hydroxy-3-methylbut-2-enyl diphosphate + 2 reduced [2Fe-2S]-[ferredoxin] + 2 H(+) [RHEA:24488]
  dimethylallyl diphosphate + 2 oxidized [2Fe-2S]-[ferredoxin] + H2O = (2E)-4-hydroxy-3-methylbut-2-enyl diphosphate + 2 reduced [2Fe-2S]-[ferredoxin] + 2 H(+) [RHEA:24825]

Pathway: isopentenyl diphosphate biosynthesis via DXP pathway (isoprenoid biosynthesis) in Sunxiuqinia elliptica.
